Organism: Rahnella aquatilis CIP 78.65 = ATCC 33071. Proteins placed by automatic annotation (unreviewed entries).

Member: 6-carboxytetrahydropterin synthase (EC 4.1.2.50). Genes: Rahaq2_0685 (H2IV82)
  7,8-dihydroneopterin 3'-triphosphate + H2O = 6-carboxy-5,6,7,8-tetrahydropterin + triphosphate + acetaldehyde + 2 H(+) [RHEA:27966]
Member: 7-carboxy-7-deazaguanine synthase (EC 4.3.99.3). Genes: queE (Rahaq2_0684, H2IV81)
  6-carboxy-5,6,7,8-tetrahydropterin + H(+) = 7-carboxy-7-carbaguanine + NH4(+) [RHEA:27974]
Member: 7-cyano-7-deazaguanine synthase (EC 6.3.4.20). Genes: queC (Rahaq2_3423, H2IZI0)
  7-carboxy-7-carbaguanine + NH4(+) + 2 ATP = 7-cyano-7-carbaguanine + 2 AMP + 2 diphosphate + 2 H(+) [RHEA:27982]

Pathway: 7-cyano-7-deazaguanine biosynthesis (purine metabolism) in Rahnella aquatilis CIP 78.65 = ATCC 33071.
